EMBL GEMs Geobacillus icigianus G1w1: Fatty acid activation
Organism: Geobacillus icigianus G1w1
3 reactions and 3 genes.
The model file names no subsystems; reactions are grouped by the subsystem or pathway that their identifiers have in BiGG, VMH, KEGG or MetaCyc, so a group may be only a fragment of its pathway.

reaction | equation | compartment | EC | gene rule | PMID
Fatty acid  CoA ligase  hexadecanoate | ATP + CoA + Hexadecanoate (n-C16:0) -> AMP + Palmitoyl-CoA (n-C16:0CoA) + Diphosphate | cytosol | 6.2.1.3 | WP_033019645.1 or WP_033019923.1 or WP_033020350.1 | -
Fatty acid  CoA ligase  hexadecenoate | ATP + CoA + Hexadecenoate (n-C16:1) -> AMP + Hexadecenoyl-CoA (n-C16:1CoA) + Diphosphate | cytosol | - | WP_033019645.1 or WP_033019923.1 or WP_033020350.1 | -
Fatty acid  CoA ligase  octadecenoate | ATP + CoA + Octadecenoate (n-C18:1) -> AMP + Octadecenoyl-CoA (n-C18:1CoA) + Diphosphate | cytosol | - | WP_033019645.1 or WP_033019923.1 or WP_033020350.1 | -